A KEGG organism pathway
Organism: Salmonella enterica subsp. enterica serovar Enteritidis EC20090193 (Prokaryotes > Bacteria > Enterobacteria > Salmonella)
Projected from a reference pathway through KEGG orthologs, so not all of it need apply to this organism.

Reactions:
- L-Tyrosine <=> 3-(4-Hydroxyphenyl)pyruvate. L-Tyrosine + 2-Oxoglutarate <=> 3-(4-Hydroxyphenyl)pyruvate + L-Glutamate (R00734, EC 2.6.1.1, 2.6.1.57, 2.6.1.9). Catalysed by aspartate aminotransferase: AU37_04665; histidinol-phosphate aminotransferase: AU37_10465; aromatic-amino-acid transaminase: AU37_20785.
- Prephenate => 3-(4-Hydroxyphenyl)pyruvate. Prephenate + NAD+ <=> 3-(4-Hydroxyphenyl)pyruvate + CO2 + NADH + H+ (R01728, EC 1.3.1.12). Catalysed by chorismate mutase / prephenate dehydrogenase: tyrA (AU37_13145).

Compounds on the reference map, across all species:
L-Tyrosine; L-Proline; Prephenate; 3-(4-Hydroxyphenyl)pyruvate; Coumermycin A1; Novobiocin; Clorobiocin; 3-Dimethylallyl-4-hydroxyphenylpyruvate; 3-Dimethylallyl-4-hydroxymandelic acid; 3-Dimethylallyl-4-hydroxybenzoate; 3-Dimethylallyl-4-hydroxybenzaldehyde; 3-Dimethylallyl-beta-hydroxy-L-tyrosyl-[pcp]; L-Tyrosyl-[pcp]; beta-Hydroxy-L-tyrosyl-[pcp]; beta-Keto-L-tyrosyl-[pcp]; 2-Hydroxy-beta-keto-L-tyrosyl-[pcp]; 3-Amino-4,7-dihydroxycoumarin; 3-Amino-4,7-dihydroxy-8-chlorocoumarin; L-Prolyl-[pcp]; Chlorobiocic acid; Novclobiocin 105; Novclobiocin 104; Novobiocic acid; Demethyldecarbamoylnovobiocin; Decarbamoylnovobiocin; 3-Methylpyrrole-2,4-dicarboxylic acid; Coumermic acid; Coumermycin D; dTDP-5-dimethyl-L-lyxose; Pyrrole-2-carbonyl-[pcp]; 8-Demethylnovobiocic acid; 5-[[(4,7-Dihydroxy-2-oxo-2H-1-benzopyran-3-yl)amino]carbonyl]-4-methyl-1H-pyrrole-3-carboxylate

This pathway is Novobiocin biosynthesis - Salmonella enterica subsp. enterica serovar Enteritidis EC20090193.
KEGG pathway seno00401
Class: Metabolism > Biosynthesis of other secondary metabolites

Related pathways:
- Arginine and proline metabolism; Phenylalanine, tyrosine and tryptophan biosynthesis; Polyketide sugar unit biosynthesis
